Cysteine and methionine metabolism - Methanoculleus bourgensis MAB1
KEGG pathway mema00270
Organism: Methanoculleus bourgensis MAB1 (Prokaryotes > Archaea > Methanobacteriota > Methanoculleus)
Genes are placed on KEGG's reference pathway by orthology. The organism may not use every step.
Class: Metabolism > Amino acid metabolism

## Methionine biosynthesis, aspartate => homoserine => methionine (module M00017, partly present)
Step 1: L-Aspartate => 4-Phospho-L-aspartate. ATP + L-Aspartate <=> ADP + 4-Phospho-L-aspartate (R00480, EC 2.7.2.4). Catalysed by aspartate kinase: MMAB1_0145.
Step 2: 4-Phospho-L-aspartate => L-Aspartate 4-semialdehyde. L-Aspartate 4-semialdehyde + Orthophosphate + NADP+ <=> 4-Phospho-L-aspartate + NADPH + H+ (R02291, EC 1.2.1.11). Catalysed by aspartate-semialdehyde dehydrogenase: asd (MMAB1_1461).
Step 3: L-Aspartate 4-semialdehyde <=> L-Homoserine. L-Homoserine + NAD+ <=> L-Aspartate 4-semialdehyde + NADH + H+ (R01773, EC 1.1.1.3). Catalysed by homoserine dehydrogenase: hom (MMAB1_2447). Alternatively: L-Homoserine + NADP+ <=> L-Aspartate 4-semialdehyde + NADPH + H+ (R01775, EC 1.1.1.3). Catalysed by homoserine dehydrogenase: hom.
Step 4: L-Homoserine <=> O-Succinyl-L-homoserine. Reaction R01777. No gene is listed for this step.
Step 5: O-Succinyl-L-homoserine => L-Cystathionine. Reaction R03260. No gene is listed for this step.
Step 6: From the product of step 3: L-Homoserine => O-Phospho-L-homoserine. Reaction R01771. No gene is listed for this step.
Step 7: O-Phospho-L-homoserine => L-Cystathionine. Reaction R13363. No gene is listed for this step.
Step 8: L-Cystathionine => L-Homocysteine. Reaction R01286. No gene is listed for this step.
Step 9: L-Homocysteine => L-Methionine. 5-Methyltetrahydropteroyltri-L-glutamate + L-Homocysteine <=> Tetrahydropteroyltri-L-glutamate + L-Methionine (R04405, EC 2.1.1.14). Catalysed by 5-methyltetrahydropteroyltriglutamate--homocysteine methyltransferase: metE (MMAB1_1732).

## Methionine degradation (module M00035, partly present)
Step 1: L-Methionine => S-Adenosyl-L-methionine. Orthophosphate + Diphosphate + S-Adenosyl-L-methionine <=> ATP + L-Methionine + H2O (R00177, EC 2.5.1.6). Catalysed by S-adenosylmethionine synthetase: mat (MMAB1_1163).
Step 2: S-Adenosyl-L-methionine => S-Adenosyl-L-homocysteine. Reaction R04858. No gene is listed for this step.
Step 3: S-Adenosyl-L-homocysteine => L-Homocysteine. S-Adenosyl-L-homocysteine + H2O <=> Adenosine + L-Homocysteine (R00192, EC 3.13.2.1). Catalysed by adenosylhomocysteinase: ahcY (MMAB1_2274).
Step 4: L-Serine + L-Homocysteine => L-Cystathionine. Reaction R01290. No gene is listed for this step.

## Further reactions
S-Methyl-5-thio-D-ribose 1-phosphate <=> S-Methyl-5-thio-D-ribulose 1-phosphate (R04420, EC 5.3.1.23). Catalysed by methylthioribose-1-phosphate isomerase: MMAB1_0970.
5'-Methylthioadenosine => 5'-S-Methyl-5'-thioinosine. 5'-Methylthioadenosine + H2O <=> 5'-S-Methyl-5'-thioinosine + Ammonia (R09660, EC 3.5.4.31). Catalysed by 5-methylthioadenosine/S-adenosylhomocysteine deaminase: atz (MMAB1_1392).
5'-S-Methyl-5'-thioinosine => S-Methyl-5-thio-D-ribose 1-phosphate. 5'-S-Methyl-5'-thioinosine + Orthophosphate <=> Hypoxanthine + S-Methyl-5-thio-D-ribose 1-phosphate (R09668, EC 2.4.2.44). Catalysed by 5'-methylthioinosine phosphorylase: mtaP (MMAB1_1393).
L-Aspartate 4-semialdehyde => L-Homocysteine. Hydrogen sulfide + L-Aspartate 4-semialdehyde + 2 Reduced ferredoxin + 2 H+ <=> L-Homocysteine + H2O + 2 Oxidized ferredoxin (R12505, EC 2.8.1.16). Catalysed by L-aspartate semialdehyde sulfurtransferase: MMAB1_2385; L-aspartate semialdehyde sulfurtransferase ferredoxin: MMAB1_2386.
S-Inosyl-L-homocysteine => S-Adenosyl-L-homocysteine. S-Adenosyl-L-homocysteine + H2O <=> S-Inosyl-L-homocysteine + Ammonia (R00193, EC 3.5.4.28). Catalysed by 5-methylthioadenosine/S-adenosylhomocysteine deaminase: atz.
2-Oxobutanoate <=> (S)-2-Aminobutanoate. (S)-2-Aminobutanoate + 2-Oxoglutarate <=> 2-Oxobutanoate + L-Glutamate (R10991, EC 2.6.1.42). Catalysed by branched-chain amino acid aminotransferase: ilvE (MMAB1_0935).
3-Sulfino-L-alanine => 3-Sulfinylpyruvate. 3-Sulfino-L-alanine + 2-Oxoglutarate <=> 3-Sulfinylpyruvate + L-Glutamate (R02619, EC 2.6.1.1). Catalysed by aspartate aminotransferase: MMAB1_1493, aspC (MMAB1_1916).
L-Cysteine <=> Mercaptopyruvate. L-Cysteine + 2-Oxoglutarate <=> Mercaptopyruvate + Glutamate (R00896, EC 2.6.1.1). Catalysed by aspartate aminotransferase: MMAB1_1493, aspC.
L-Cysteate <=> 3-Sulfopyruvate. L-Cysteate + 2-Oxoglutarate <=> 3-Sulfopyruvate + L-Glutamate (R02433, EC 2.6.1.1). Catalysed by aspartate aminotransferase: MMAB1_1493, aspC.
3-Phosphonooxypyruvate <=> 3-Phospho-D-glycerate. 3-Phospho-D-glycerate + NAD+ <=> 3-Phosphonooxypyruvate + NADH + H+ (R01513, EC 1.1.1.95). Catalysed by D-3-phosphoglycerate dehydrogenase / 2-oxoglutarate reductase: serA (MMAB1_0676).
(2R)-3-Sulfolactate <=> 3-Sulfopyruvate. (2R)-3-Sulfolactate + NAD+ <=> 3-Sulfopyruvate + NADH + H+ (R07136, EC 1.1.1.37). Catalysed by malate dehydrogenase: mdhA (MMAB1_1116), mdh (MMAB1_3447).
